A KEGG organism pathway
Organism: Thiomicrolovo sulfuroxydans (Prokaryotes > Bacteria > Campylobacterota > Thiomicrolovo)
Derived from the reference map by orthology, which does not show that the pathway is active here.
Only part of this genome's gene assignments is listed here.

Reaction sequence 1:
(1) Pyruvate => (S)-2-Acetolactate. (S)-2-Acetolactate + CO2 <=> 2 Pyruvate (R00226, EC 2.2.1.6). Catalysed by acetolactate synthase I/II/III large subunit: LOH54_05155; acetolactate synthase I/III small subunit: ilvN (LOH54_05160).
(2) (S)-2-Acetolactate <=> 3-Hydroxy-3-methyl-2-oxobutanoic acid (R05071, EC 1.1.1.86). Catalysed by ketol-acid reductoisomerase: ilvC (LOH54_08600).
(3) 3-Hydroxy-3-methyl-2-oxobutanoic acid <=> (R)-2,3-Dihydroxy-3-methylbutanoate. (R)-2,3-Dihydroxy-3-methylbutanoate + NADP+ <=> 3-Hydroxy-3-methyl-2-oxobutanoic acid + NADPH + H+ (R04440, EC 1.1.1.86). Catalysed by ketol-acid reductoisomerase: ilvC.
- Alternative to steps 2-3: (S)-2-Acetolactate => (R)-2,3-Dihydroxy-3-methylbutanoate. (R)-2,3-Dihydroxy-3-methylbutanoate + NADP+ <=> (S)-2-Acetolactate + NADPH + H+ (R04439, EC 1.1.1.86). Catalysed by ketol-acid reductoisomerase: ilvC.
(4) (R)-2,3-Dihydroxy-3-methylbutanoate => 3-Methyl-2-oxobutanoic acid. (R)-2,3-Dihydroxy-3-methylbutanoate <=> 3-Methyl-2-oxobutanoic acid + H2O (R04441, EC 4.2.1.9). Catalysed by dihydroxy-acid dehydratase: ilvD (LOH54_12200).
(5) 3-Methyl-2-oxobutanoic acid => L-Valine. L-Valine + 2-Oxoglutarate <=> 3-Methyl-2-oxobutanoic acid + L-Glutamate (R01214, EC 2.6.1.42). Catalysed by branched-chain amino acid aminotransferase: LOH54_11690.
(6) New starting compound: 2-Oxobutanoate => (S)-2-Aceto-2-hydroxybutanoate. Pyruvate + 2-Oxobutanoate <=> (S)-2-Aceto-2-hydroxybutanoate + CO2 (R08648, EC 2.2.1.6). Catalysed by acetolactate synthase I/II/III large subunit: LOH54_05155; acetolactate synthase I/III small subunit: ilvN.
(7) (S)-2-Aceto-2-hydroxybutanoate <=> (R)-3-Hydroxy-3-methyl-2-oxopentanoate (R05069, EC 1.1.1.86). Catalysed by ketol-acid reductoisomerase: ilvC.
(8) (R)-3-Hydroxy-3-methyl-2-oxopentanoate <=> (R)-2,3-Dihydroxy-3-methylpentanoate. (R)-2,3-Dihydroxy-3-methylpentanoate + NADP+ <=> (R)-3-Hydroxy-3-methyl-2-oxopentanoate + NADPH + H+ (R05068, EC 1.1.1.86). Catalysed by ketol-acid reductoisomerase: ilvC.
(9) (R)-2,3-Dihydroxy-3-methylpentanoate => (S)-3-Methyl-2-oxopentanoic acid. (R)-2,3-Dihydroxy-3-methylpentanoate <=> (S)-3-Methyl-2-oxopentanoic acid + H2O (R05070, EC 4.2.1.9). Catalysed by dihydroxy-acid dehydratase: ilvD.
(10) (S)-3-Methyl-2-oxopentanoic acid => L-Isoleucine. L-Isoleucine + 2-Oxoglutarate <=> (S)-3-Methyl-2-oxopentanoic acid + L-Glutamate (R02199, EC 2.6.1.42). Catalysed by branched-chain amino acid aminotransferase: LOH54_11690.

Reaction sequence 2:
(1) 3-Methyl-2-oxobutanoic acid + Acetyl-CoA => alpha-Isopropylmalate. alpha-Isopropylmalate + CoA <=> Acetyl-CoA + 3-Methyl-2-oxobutanoic acid + H2O (R01213, EC 2.3.3.13). Catalysed by 2-isopropylmalate synthase: leuA (LOH54_02220), LOH54_08575.
(2) alpha-Isopropylmalate <=> (2R,3S)-3-Isopropylmalate. alpha-Isopropylmalate <=> 2-Isopropylmaleate + H2O (R03968, EC 4.2.1.33). Catalysed by 3-isopropylmalate/(R)-2-methylmalate dehydratase large subunit: LOH54_12485; 3-isopropylmalate/(R)-2-methylmalate dehydratase small subunit: LOH54_06400. Then: (2R,3S)-3-Isopropylmalate <=> 2-Isopropylmaleate + H2O (R04001, EC 4.2.1.33). Catalysed by 3-isopropylmalate/(R)-2-methylmalate dehydratase large subunit: LOH54_12485; 3-isopropylmalate/(R)-2-methylmalate dehydratase small subunit: LOH54_06400.
(3) (2R,3S)-3-Isopropylmalate => 4-Methyl-2-oxopentanoate. (2R,3S)-3-Isopropylmalate + NAD+ <=> (2S)-2-Isopropyl-3-oxosuccinate + NADH + H+ (R04426, EC 1.1.1.85). Catalysed by 3-isopropylmalate dehydrogenase: leuB (LOH54_06405). Then: 4-Methyl-2-oxopentanoate + CO2 <=> (2S)-2-Isopropyl-3-oxosuccinate (R01652). Non-enzymatic.

Reaction sequence 3 (genes listed for only part of it):
(1) Pyruvate => (R)-2-Methylmalate. Reaction R07399.
(2) (R)-2-Methylmalate => 2-Methylmaleate. (R)-2-Methylmalate <=> 2-Methylmaleate + H2O (R03896, EC 4.2.1.35). Catalysed by 3-isopropylmalate/(R)-2-methylmalate dehydratase large subunit: LOH54_12485; 3-isopropylmalate/(R)-2-methylmalate dehydratase small subunit: LOH54_06400.
(3) 2-Methylmaleate => D-erythro-3-Methylmalate. 2-Methylmaleate + H2O <=> D-erythro-3-Methylmalate (R03898, EC 4.2.1.35). Catalysed by 3-isopropylmalate/(R)-2-methylmalate dehydratase large subunit: LOH54_12485; 3-isopropylmalate/(R)-2-methylmalate dehydratase small subunit: LOH54_06400.
(4) D-erythro-3-Methylmalate => 2-Oxobutanoate. 2-Oxobutanoate + CO2 + NADH + H+ <=> D-erythro-3-Methylmalate + NAD+ (R00994, EC 1.1.1.85). Catalysed by 3-isopropylmalate dehydrogenase: leuB.

Further reactions:
- L-Threonine => 2-Oxobutanoate. L-Threonine <=> 2-Oxobutanoate + Ammonia (R00996, EC 4.3.1.19). Catalysed by threonine dehydratase: ilvA (LOH54_05145).
- L-Leucine <=> 4-Methyl-2-oxopentanoate. L-Leucine + 2-Oxoglutarate <=> 4-Methyl-2-oxopentanoate + L-Glutamate (R01090, EC 2.6.1.42). Catalysed by branched-chain amino acid aminotransferase: LOH54_11690.

The pathway described above: Valine, leucine and isoleucine biosynthesis - Thiomicrolovo sulfuroxydans
KEGG pathway tsul00290
Class: Metabolism > Amino acid metabolism

Modules complete in this genome:
- Valine/isoleucine biosynthesis, pyruvate => valine / 2-oxobutanoate => isoleucine (M00019)
- Isoleucine biosynthesis, threonine => 2-oxobutanoate => isoleucine (M00570)
- Leucine biosynthesis, 2-oxoisovalerate => 2-oxoisocaproate (M00432)
